1-deoxy-D-xylulose 5-phosphate biosynthesis in Sphingomonas trueperi

Class: Metabolic intermediate biosynthesis. Proteins placed by automatic annotation (unreviewed entries).

Sub-pathway: 1-deoxy-D-xylulose 5-phosphate from D-glyceraldehyde 3-phosphate and pyruvate
Step 1 of 1: 1-deoxy-D-xylulose-5-phosphate synthase (EC 2.2.1.7). Genes: dxs (GGR89_001125, A0A7X6BC35)
  D-glyceraldehyde 3-phosphate + pyruvate + H(+) = 1-deoxy-D-xylulose 5-phosphate + CO2 [RHEA:12605]
